A KEGG organism pathway
Organism: Sus scrofa (pig) (Eukaryotes > Animals > Mammals > Artiodactyla)
Genes are placed on KEGG's reference pathway by orthology. The organism may not use every step.

Interactions and regulation (reference wiring, genes placed by orthology):
* Key: -> activation, -| inhibition, => induced expression, =| repressed expression, --- binding, -+- dissociation, ..> indirect effect, -/- lost interaction, ... state change.
* Estradiol-17beta --- ESR1/ESR2
* Estradiol-17beta -> GPER1
* GPER1 -> GNAS
* GNAS -> SRC; ADCY1 group (ADCY1, ADCY2, ADCY3, ADCY8, ADCY4, ADCY5, ADCY6, ADCY7, ADCY9)
* SRC -> MMP2/MMP9
* MMP2/MMP9 -> HBEGF
* HBEGF -> HBEGF
* HBEGF -> EGFR
* EGFR -> SHC1 group (SHC1, SHC2, SHC3, SHC4); PIK3CD group (PIK3CD, PIK3CA, PIK3CB, PIK3CG, PIK3R3, PIK3R1, PIK3R2, PIK3R5)
* SHC1 group -> GRB2
* GRB2 -> SOS2/SOS1
* SOS2/SOS1 -> HRAS/KRAS/NRAS
* HRAS/KRAS/NRAS -> RAF1
* RAF1 -> MAP2K1/MAP2K2
* MAP2K1/MAP2K2 -> MAPK1/MAPK3
* MAPK1/MAPK3 -> ESR1/ESR2; CREB1 group (CREB1, ATF2, ATF4, CREB3L4, CREB3, CREB3L1, CREB3L2, CREB3L3, CREB5, ATF6B) (phosphorylation)
* ESR1/ESR2 --- FOS/JUN/SP1
* PIK3CD group -> AKT1/AKT2/AKT3 (indirect effect)
* ADCY1 group -> 3',5'-Cyclic AMP
* 3',5'-Cyclic AMP -> PRKACB/PRKACA
* PRKACB/PRKACA -| RAF1
* the complex of NCOA1/NCOA2/NCOA3 + ESR1/ESR2 => BCL2; EBAG9; KRT18 group (KRT18, KRT31, KRT34, KRT36, KRT32, KRT35, KRT19, KRT15, KRT23, KRT10, KRT12, KRT20, KRT28, KRT27, KRT39, KRT26, KRT24, KRT25, KRT33A, KRT40, 100515166 [KRT1], 100516036 [KRT1], 100737030 [KRT1], 100737113 [KRT1], 102162785 [KRT1], 110255272 [KRT1], 110255312 [KRT1]); CTSD; TFF1; PGR; GREB1
* the complex of NCOA1/NCOA2/NCOA3 + ESR1/ESR2 => TFF1; PGR; TGFA; RARA
* POMC -> OPRM1
* OPRM1 -> GNAI1 group (GNAI1, GNAI3, GNAI2, GNAO1)
* GNAI1 group -> KCNJ3 group (KCNJ3, KCNJ6, KCNJ9, KCNJ5)
* 4-Aminobutanoate -> GABBR1/GABBR2
* GABBR1/GABBR2 -> GNAI1 group
* GRM1 -> GNAQ
* GNAQ -> PLCB1 group (PLCB1, PLCB2, PLCB4, PLCB3)
* PLCB1 group -> Diacylglycerol; D-myo-Inositol 1,4,5-trisphosphate
* D-myo-Inositol 1,4,5-trisphosphate -> ITPR1/ITPR2/ITPR3
* Diacylglycerol -> PRKCD
* PRKCD -> ADCY1 group
* PRKACB/PRKACA -| KCNJ3 group
* PRKACB/PRKACA -> CREB1 group (phosphorylation)
* Calcium cation -> CALM1 group (CALM1, CALML4, CALM2, CALML6, CALML5, CALM3)
* CALM1 group -> NOS3
* NOS3 -> Nitric oxide
* Nitric oxide -> CREB1 group
* Estradiol-17beta -> ESR1/ESR2
* ESR1/ESR2 -> SRC
* SRC -> PIK3CD group; HRAS/KRAS/NRAS
* AKT1/AKT2/AKT3 -> NOS3

Genes:
* PIK3CD (100518131): phosphatidylinositol 4,5-bisphosphate 3-kinase catalytic subunit delta isoform isoform X1 [K00922; EC 2.7.1.153]
* PIK3CA (100621789): phosphatidylinositol 4,5-bisphosphate 3-kinase catalytic subunit alpha isoform [K00922; EC 2.7.1.153]
* PIK3CB (100622559): phosphatidylinositol 4,5-bisphosphate 3-kinase catalytic subunit beta isoform isoform X1 [K00922; EC 2.7.1.153]
* PIK3CG (396979): phosphatidylinositol 4,5-bisphosphate 3-kinase catalytic subunit gamma isoform [K00922; EC 2.7.1.153]
* CTSD (494568): cathepsin D precursor [K01379; EC 3.4.23.5]
* MMP2 (397391): 72 kDa type IV collagenase precursor [K01398; EC 3.4.24.24]
* MMP9 (654325): matrix metalloproteinase-9 precursor [K01403; EC 3.4.24.35]
* BCL2 (100049703): apoptosis regulator Bcl-2 isoform X1 [K02161]
* CALM1 (100154056): calmodulin [K02183]
* CALML4 (100519528): calmodulin-like 4 [K02183]
* CALM2 (100522926): calmodulin [K02183]
* CALML6 (100623661): LOW QUALITY PROTEIN: calmodulin-like protein 6 [K02183]
* CALML5 (100738118): calmodulin-like protein 5 [K02183]
* CALM3 (396838): calmodulin [K02183]
* PIK3R3 (100511937): phosphatidylinositol 3-kinase regulatory subunit gamma isoform X1 [K02649]
* PIK3R1 (100623707): phosphatidylinositol 3-kinase regulatory subunit alpha isoform X2 [K02649]
* PIK3R2 (100739510): phosphatidylinositol 3-kinase regulatory subunit beta [K02649]
* PIK3R5 (396851): phosphoinositide 3-kinase regulatory subunit 5 [K02649]
* HRAS (110259208): GTPase HRas isoform X1 [K02833]
* SOS2 (100156602): son of sevenless homolog 2 [K03099]
* SOS1 (100520187): son of sevenless homolog 1 isoform X1 [K03099]
* HSPA1L (100144518): heat shock 70 kDa protein 1-like [K03283]
* HSPA8 (100511890): heat shock cognate 71 kDa protein [K03283]
* HSPA1B (396648): heat shock 70 kDa protein 1B [K03283]
* HSPA6 (396906): heat shock 70 kDa protein [K03283]
* HSP90AB1 (396742): heat shock protein HSP 90-beta [K04079]
* HSP90AA1 (397028): heat shock protein HSP 90-alpha [K04079]
* OPRM1 (396802): mu-type opioid receptor [K04215]
* GPER1 (100521003): G-protein coupled estrogen receptor 1 [K04246]
* PRKACB (100623628): cAMP-dependent protein kinase catalytic subunit beta isoform X1 [K04345; EC 2.7.11.11]
* PRKACA (397652): cAMP-dependent protein kinase catalytic subunit alpha isoform X1 [K04345; EC 2.7.11.11]
* EGFR (397070): epidermal growth factor receptor precursor [K04361; EC 2.7.10.1]
* GRB2 (100192436): growth factor receptor-bound protein 2 [K04364]
* RAF1 (100737448): RAF proto-oncogene serine/threonine-protein kinase isoform X1 [K04366; EC 2.7.11.1]
* MAP2K1 (100233191): dual specificity mitogen-activated protein kinase kinase 1 [K04368; EC 2.7.12.2]
* MAP2K2 (100525505): dual specificity mitogen-activated protein kinase kinase 2 [K04369; EC 2.7.12.2]
* MAPK1 (100153927): mitogen-activated protein kinase 1 [K04371; EC 2.7.11.24]
* MAPK3 (445013): mitogen-activated protein kinase 3 [K04371; EC 2.7.11.24]
* ATF4 (100144302): cyclic AMP-dependent transcription factor ATF-4 [K04374]
* FOS (100144486): proto-oncogene c-Fos [K04379]
* JUN (396913): transcription factor AP-1 [K04448]
* ATF2 (100513441): cyclic AMP-dependent transcription factor ATF-2 isoform X1 [K04450]
* AKT1 (100126861): RAC-alpha serine/threonine-protein kinase [K04456; EC 2.7.11.1]
* AKT2 (100127478): RAC-beta serine/threonine-protein kinase [K04456; EC 2.7.11.1]
* AKT3 (100513811): RAC-gamma serine/threonine-protein kinase [K04456; EC 2.7.11.1]
* GNAO1 (100516976): guanine nucleotide-binding protein G(o) subunit alpha isoform X1 [K04534]
* GRM1 (100625610): metabotropic glutamate receptor 1 isoform X2 [K04603]
* GABBR1 (100141417): gamma-aminobutyric acid type B receptor subunit 1 precursor [K04615]
* GABBR2 (100511175): gamma-aminobutyric acid type B receptor subunit 2 [K04615]
* GNAI1 (100144419): guanine nucleotide-binding protein G(i) subunit alpha-1 [K04630]
* GNAI3 (100144421): guanine nucleotide-binding protein G(k) subunit alpha [K04630]
* GNAI2 (397523): guanine nucleotide-binding protein G(i) subunit alpha-2 [K04630]
* GNAS (100049657): SCG6 (secretogranin VI) isoform SCG6 [K04632]
* GNAQ (654405): guanine nucleotide-binding protein G(q) subunit alpha [K04634]
* SP1 (396575): transcription factor Sp1 isoform X1 [K04684]
* ITPR1 (397454): inositol 1,4,5-trisphosphate receptor type 1 isoform X1 [K04958]
* ITPR2 (100517279): inositol 1,4,5-trisphosphate receptor type 2 isoform X1 [K04959]
* ITPR3 (100155015): inositol 1,4,5-trisphosphate receptor type 3 isoform X1 [K04960]
* KCNJ3 (396586): LOW QUALITY PROTEIN: G protein-activated inward rectifier potassium channel 1 [K04997]
* KCNJ5 (397448): G protein-activated inward rectifier potassium channel 4 [K04999]
* KCNJ6 (100515928): G protein-activated inward rectifier potassium channel 2 [K05000]
* KCNJ9 (100152828): G protein-activated inward rectifier potassium channel 3 [K05002]
* POMC (396863): pro-opiomelanocortin precursor [K05228]
* SRC (100154503): proto-oncogene tyrosine-protein kinase Src isoform X3 [K05704; EC 2.7.10.2]
* PLCB1 (100152679): 1-phosphatidylinositol 4,5-bisphosphate phosphodiesterase beta-1 isoform X1 [K05858; EC 3.1.4.11]
* PLCB2 (100157641): 1-phosphatidylinositol 4,5-bisphosphate phosphodiesterase beta-2 isoform X1 [K05858; EC 3.1.4.11]
* PLCB4 (100516581): 1-phosphatidylinositol 4,5-bisphosphate phosphodiesterase beta-4 isoform X1 [K05858; EC 3.1.4.11]
* PLCB3 (100525148): LOW QUALITY PROTEIN: 1-phosphatidylinositol 4,5-bisphosphate phosphodiesterase beta-3 [K05858; EC 3.1.4.11]
* CREB1 (100736562): cyclic AMP-responsive element-binding protein 1 isoform X1 [K05870]
* CREB1 (397449): cAMP responsive element binding protein 1 [K05870]
* PRKCD (100622955): protein kinase C delta type isoform X2 [K06068; EC 2.7.11.13]
* SHC1 (100156321): SHC-transforming protein 1 isoform X2 [K06279]
* KRT18 (100126286): keratin, type I cytoskeletal 18 [K07604]
* KRT31 (100513946): keratin 31 [K07604]
* KRT34 (100514127): keratin, type I cuticular Ha4 [K07604]
* KRT36 (100514315): keratin, type I cuticular Ha6 [K07604]
* KRT32 (100514599): LOW QUALITY PROTEIN: keratin, type I cuticular Ha2 [K07604]
* KRT35 (100514792): keratin, type I cuticular Ha5 [K07604]
* 100515166: keratin, type I cytoskeletal 13 [K07604]
* KRT19 (100515339): keratin, type I cytoskeletal 19 [K07604]
* KRT15 (100515506): LOW QUALITY PROTEIN: keratin, type I cytoskeletal 15 [K07604]
* 100516036: keratin, type I cuticular Ha3-II [K07604]
* KRT23 (100519795): keratin, type I cytoskeletal 23 [K07604]
* KRT10 (100519971): keratin, type I cytoskeletal 10 isoform X1 [K07604]
* KRT12 (100520150): keratin, type I cytoskeletal 12 [K07604]
* KRT20 (100520330): keratin, type I cytoskeletal 20 [K07604]
* KRT28 (100520694): keratin, type I cytoskeletal 28 [K07604]
* KRT27 (100521040): keratin, type I cytoskeletal 27 [K07604]
* KRT39 (100523817): LOW QUALITY PROTEIN: keratin, type I cytoskeletal 39 [K07604]
* KRT26 (100523992): keratin, type I cytoskeletal 26 [K07604]
* KRT24 (100524169): keratin, type I cytoskeletal 24 [K07604]
* KRT25 (100524337): keratin, type I cytoskeletal 25 [K07604]
* KRT33A (100623387): keratin, type I cuticular Ha3-I [K07604]
* 100737030: keratin, type I cytoskeletal 42 [K07604]
* 100737113: keratin, type I cytoskeletal 17 [K07604]
* 102162785: LOW QUALITY PROTEIN: keratin, type I cuticular Ha8 [K07604]
* 110255272: keratin, type I cytoskeletal 14-like [K07604]
* 110255312: keratin, type I cytoskeletal 14 [K07604]
* KRT40 (110256011): keratin, type I cytoskeletal 40 [K07604]
* KRAS (100518251): GTPase KRas isoform X2 [K07827]
* NRAS (100739349): GTPase NRas precursor [K07828]
* ADCY1 (100624934): adenylate cyclase type 1 [K08041; EC 4.6.1.1]
* ADCY2 (100517503): LOW QUALITY PROTEIN: adenylate cyclase type 2 [K08042; EC 4.6.1.1]
* ADCY3 (100514402): adenylate cyclase type 3 [K08043; EC 4.6.1.1]
* ADCY8 (100622999): adenylate cyclase type 8 isoform X1 [K08043, K08048; EC 4.6.1.1, 4.6.1.1]
* ADCY4 (100152067): adenylate cyclase type 4 [K08044; EC 4.6.1.1]
* ADCY5 (100155970): adenylate cyclase type 5 isoform X1 [K08045; EC 4.6.1.1]
* ADCY6 (100522613): LOW QUALITY PROTEIN: adenylate cyclase type 6 [K08046; EC 4.6.1.1]
* ADCY7 (100620994): adenylate cyclase type 7 isoform X1 [K08047; EC 4.6.1.1]
* ADCY9 (100625423): adenylate cyclase type 9 isoform X1 [K08049; EC 4.6.1.1]
* HBEGF (397564): proheparin-binding EGF-like growth factor precursor [K08523]
* RARA (396709): retinoic acid receptor alpha isoform X2 [K08527]
* ESR1 (397435): estrogen receptor [K08550]
* ESR2 (396697): estrogen receptor beta [K08551]
* PGR (396805): progesterone receptor [K08556]
* TGFA (397484): protransforming growth factor alpha precursor [K08774]
* CREB5 (100515635): cyclic AMP-responsive element-binding protein 5 isoform X1 [K09047]
* CREB3L4 (100142688): cyclic AMP-responsive element-binding protein 3-like protein 4 [K09048]
* CREB3 (100142689): cyclic AMP-responsive element-binding protein 3 [K09048]
* CREB3L1 (100516663): cyclic AMP-responsive element-binding protein 3-like protein 1 [K09048]
* CREB3L2 (100520468): cyclic AMP-responsive element-binding protein 3-like protein 2 [K09048]
* CREB3L3 (100522979): cyclic AMP-responsive element-binding protein 3-like protein 3 isoform X1 [K09048]
* ATF6B (100144516): cyclic AMP-dependent transcription factor ATF-6 beta [K09049]
* NCOA1 (574068): nuclear receptor coactivator 1 [K09101; EC 2.3.1.48]
* HSP90B1 (397191): endoplasmin precursor [K09487]
* FKBP5 (100155423): peptidyl-prolyl cis-trans isomerase FKBP5 [K09571; EC 5.2.1.8]
* FKBP4 (100337672): peptidyl-prolyl cis-trans isomerase FKBP4 [K09571; EC 5.2.1.8]
* NCOA2 (100135658): nuclear receptor coactivator 2 [K11255]
* NCOA3 (100135659): nuclear receptor coactivator 3 [K11256; EC 2.3.1.48]
* NOS3 (397557): nitric oxide synthase, endothelial [K13242; EC 1.14.13.39]
* SHC2 (110259382): SHC-transforming protein 2 [K17447]
* SHC3 (102164918): SHC-transforming protein 3 isoform X1 [K17448]
* SHC4 (100526147): SHC-transforming protein 4 isoform X1 [K17449]
* EBAG9 (100156275): estrogen receptor-binding fragment-associated gene 9 protein [K22455]
* TFF1 (780401): trefoil factor 1 [K22456]
* GREB1 (100511013): growth regulating estrogen receptor binding 1 [K27477]

The pathway described above: Estrogen signaling pathway - Sus scrofa (pig)
KEGG pathway ssc04915
Class: Organismal Systems > Endocrine system

Estrogens are steroid hormones that regulate a plethora of physiological processes in mammals, including reproduction, cardiovascular protection, bone integrity, cellular homeostasis, and behavior. Estrogen mediates its cellular actions through two signaling pathways classified as "nuclear-initiated steroid signaling" and "membrane-initiated steroid signaling". In the "nuclear" pathway, estrogen binds either ERalpha or ERbeta, which in turn translocates to the nucleus, binds DNA at ERE elements and activates the expression of ERE-dependent genes. In "membrane" pathway, Estrogen can exert its actions through a subpopulation of ER at the plasma membrane (mER) or novel G-protein coupled E2 receptors (GPER). Upon activation of these receptors various signaling pathways (i.e. Ca2+, cAMP, protein kinase cascades) are rapidly activated and ultimately influence downstream transcription factors.
